One subsystem of Lelliottia_amnigena_S10_bc10_testmultiplegenomes (TheMEMOLab/SalmonMicrobialGenomeAtlas_SMGA), a genome-scale metabolic model of Lelliottia amnigena: 15 reactions and 16 genes.

1. ATP phosphoribosyltransferase, EC 2.4.2.17
   ATP + 5-Phospho-alpha-D-ribose 1-diphosphate -> Diphosphate + 1-(5-Phosphoribosyl)-ATP  (cytosol)
   Genes: Lelliottia_amnigena_S10_bc10__testmultiplegenomes.RAST.CDS.880

2. phosphoribosyl-ATP pyrophosphatase, EC 3.6.1.31
   H2O + 1-(5-Phosphoribosyl)-ATP -> H+ + Diphosphate + 1-(5-Phosphoribosyl)-AMP  (cytosol)
   Genes: Lelliottia_amnigena_S10_bc10__testmultiplegenomes.RAST.CDS.888

3. phosphoribosyl-AMP cyclohydrolase, EC 3.5.4.19
   H2O + 1-(5-Phosphoribosyl)-AMP -> 1-(5-Phosphoribosyl)-5-[(5-phosphoribosylamino)methylideneamino]imidazole-4-carboxamide  (cytosol)
   Genes: Lelliottia_amnigena_S10_bc10__testmultiplegenomes.RAST.CDS.888

4. 1-(5-phosphoribosyl)-5-[(5-phosphoribosylamino)methylideneamino)imidazole-4-carboxamide isomerase, EC 5.3.1.16
   1-(5-Phosphoribosyl)-5-[(5-phosphoribosylamino)methylideneamino]imidazole-4-carboxamide <-> 5-[(5-phospho-1-deoxyribulos-1-ylamino)methylideneamino]-1-(5-phosphoribosyl)imidazole-4-carboxamide  (cytosol)
   Genes: Lelliottia_amnigena_S10_bc10__testmultiplegenomes.RAST.CDS.886

5. Imidazole-glycerol-3-phosphate synthase, EC 2.4.2.-, 4.1.3.-, 4.3.2.
   L-glutamine + 5-[(5-phospho-1-deoxyribulos-1-ylamino)methylideneamino]-1-(5-phosphoribosyl)imidazole-4-carboxamide -> 5-Amino-1-(5-Phospho-D-ribosyl)imidazole-4-carboxamide + D-erythro-1-(Imidazol-4-yl)glycerol 3-phosphate + L-glutamate + H+  (cytosol)
   Genes: Lelliottia_amnigena_S10_bc10__testmultiplegenomes.RAST.CDS.885 or Lelliottia_amnigena_S10_bc10__testmultiplegenomes.RAST.CDS.887

6. imidazoleglycerol-phosphate dehydratase, EC 4.2.1.19
   D-erythro-1-(Imidazol-4-yl)glycerol 3-phosphate -> H2O + 3-(Imidazol-4-yl)-2-oxopropyl phosphate  (cytosol)
   Genes: Lelliottia_amnigena_S10_bc10__testmultiplegenomes.RAST.CDS.884

7. Histidinol-phosphate aminotransferase (EC 2.6.1.9)
   2-Oxoglutarate + L-Histidinol phosphate <-> L-glutamate + 3-(Imidazol-4-yl)-2-oxopropyl phosphate  (cytosol)
   Genes: Lelliottia_amnigena_S10_bc10__testmultiplegenomes.RAST.CDS.883

8. histidinol-phosphatase, EC 3.1.3.15
   H2O + L-Histidinol phosphate -> L-Histidinol + phosphate  (cytosol)
   Genes: Lelliottia_amnigena_S10_bc10__testmultiplegenomes.RAST.CDS.884

9. L-histidinol:NAD+ oxidoreductase
   L-Histidinol + NAD+ <-> H+ + L-Histidinal + NADH  (cytosol)
   Genes: Lelliottia_amnigena_S10_bc10__testmultiplegenomes.RAST.CDS.881 or Lelliottia_amnigena_S10_bc10__testmultiplegenomes.RAST.CDS.882

10. L-histidinal:NAD+ oxidoreductase
   H2O + L-Histidinal + NAD+ -> 2 H+ + L-histidine + NADH  (cytosol)
   Genes: Lelliottia_amnigena_S10_bc10__testmultiplegenomes.RAST.CDS.881 or Lelliottia_amnigena_S10_bc10__testmultiplegenomes.RAST.CDS.882

11. Histidase
   L-histidine -> Ammonium + Urocanate  (cytosol)
   Genes: Lelliottia_amnigena_S10_bc10__testmultiplegenomes.RAST.CDS.4306

12. Urocanase, EC 4.2.1.49
   H2O + Urocanate -> 4-Imidazolone-5-propanoate  (cytosol)
   Genes: Lelliottia_amnigena_S10_bc10__testmultiplegenomes.RAST.CDS.4305

13. Imidazolonepropionase, EC 3.5.2, 3.5.2.7
   4-Imidazolone-5-propanoate + H2O -> N-Formimidoyl-L-glutamate + H+  (cytosol)
   Genes: Lelliottia_amnigena_S10_bc10__testmultiplegenomes.RAST.CDS.4301

14. formimidoylglutamase, EC 3.5.3.8
   N-Formimidoyl-L-glutamate + H2O + H+ -> Formamide + L-glutamate  (cytosol)
   Genes: Lelliottia_amnigena_S10_bc10__testmultiplegenomes.RAST.CDS.4302

15. iad[c] amidohydrolase
   H2O + Indole-3-acetamide -> indole-3-acetate + Ammonium  (cytosol)
   Genes: Lelliottia_amnigena_S10_bc10__testmultiplegenomes.RAST.CDS.4176 or Lelliottia_amnigena_S10_bc10__testmultiplegenomes.RAST.CDS.4177 or Lelliottia_amnigena_S10_bc10__testmultiplegenomes.RAST.CDS.3767

Genes: Lelliottia_amnigena_S10_bc10__testmultiplegenomes.RAST.CDS.880, Lelliottia_amnigena_S10_bc10__testmultiplegenomes.RAST.CDS.4302, Lelliottia_amnigena_S10_bc10__testmultiplegenomes.RAST.CDS.4306, Lelliottia_amnigena_S10_bc10__testmultiplegenomes.RAST.CDS.881, Lelliottia_amnigena_S10_bc10__testmultiplegenomes.RAST.CDS.882, Lelliottia_amnigena_S10_bc10__testmultiplegenomes.RAST.CDS.884, Lelliottia_amnigena_S10_bc10__testmultiplegenomes.RAST.CDS.883, Lelliottia_amnigena_S10_bc10__testmultiplegenomes.RAST.CDS.885, Lelliottia_amnigena_S10_bc10__testmultiplegenomes.RAST.CDS.887, Lelliottia_amnigena_S10_bc10__testmultiplegenomes.RAST.CDS.4176, Lelliottia_amnigena_S10_bc10__testmultiplegenomes.RAST.CDS.4177, Lelliottia_amnigena_S10_bc10__testmultiplegenomes.RAST.CDS.3767, Lelliottia_amnigena_S10_bc10__testmultiplegenomes.RAST.CDS.4301, Lelliottia_amnigena_S10_bc10__testmultiplegenomes.RAST.CDS.888, Lelliottia_amnigena_S10_bc10__testmultiplegenomes.RAST.CDS.886, Lelliottia_amnigena_S10_bc10__testmultiplegenomes.RAST.CDS.4305

Subsystem: Histidine metabolism